Organism: Fonsecaea monophora. Proteins placed by automatic annotation (unreviewed entries).

Sub-pathway: CTP from UDP
Step 2 of 2: CTP synthase (glutamine hydrolyzing) (EC 6.3.4.2). Genes: AYO21_05288 (A0A177F8M9)
  UTP + L-glutamine + ATP + H2O = CTP + L-glutamate + ADP + phosphate + 2 H(+) [RHEA:26426]

Pathway: CTP biosynthesis via de novo pathway (pyrimidine metabolism) in Fonsecaea monophora.
